Pathway: Phenylalanine, tyrosine and tryptophan biosynthesis - Christiangramia salexigens
KEGG pathway grl00400
Organism: Christiangramia salexigens (Prokaryotes > Bacteria > Bacteroidota > Christiangramia)
The steps and any description are KEGG's general ones. This genome's genes are matched to them by orthology.
Class: Metabolism > Amino acid metabolism

Tryptophan biosynthesis, chorismate => tryptophan (module M00023, complete in this genome):
Step 1: Chorismate => Anthranilate. Chorismate + Ammonia <=> Anthranilate + Pyruvate + H2O (R00985, EC 4.1.3.27). Catalysed by anthranilate synthase component I: LPB144_13225; anthranilate synthase component II: LPB144_13220. Alternatively: Chorismate + L-Glutamine <=> Anthranilate + Pyruvate + L-Glutamate (R00986, EC 4.1.3.27). Catalysed by anthranilate synthase component I: LPB144_13225; anthranilate synthase component II: LPB144_13220.
Step 2: Anthranilate <=> N-(5-Phospho-D-ribosyl)anthranilate. N-(5-Phospho-D-ribosyl)anthranilate + Diphosphate <=> Anthranilate + 5-Phospho-alpha-D-ribose 1-diphosphate (R01073, EC 2.4.2.18). Catalysed by anthranilate phosphoribosyltransferase: LPB144_13215.
Step 3: N-(5-Phospho-D-ribosyl)anthranilate <=> 1-(2-Carboxyphenylamino)-1-deoxy-D-ribulose 5-phosphate (R03509, EC 5.3.1.24). Catalysed by phosphoribosylanthranilate isomerase: LPB144_13205.
Step 4: 1-(2-Carboxyphenylamino)-1-deoxy-D-ribulose 5-phosphate <=> Indoleglycerol phosphate. 1-(2-Carboxyphenylamino)-1-deoxy-D-ribulose 5-phosphate <=> Indoleglycerol phosphate + CO2 + H2O (R03508, EC 4.1.1.48). Catalysed by indole-3-glycerol phosphate synthase: LPB144_13210.
Step 5: Indoleglycerol phosphate <=> L-Tryptophan. L-Serine + Indoleglycerol phosphate <=> L-Tryptophan + D-Glyceraldehyde 3-phosphate + H2O (R02722, EC 4.2.1.20). Catalysed by tryptophan synthase alpha chain: LPB144_13195; tryptophan synthase beta chain: LPB144_13200.

Shikimate pathway, phosphoenolpyruvate + erythrose-4P => chorismate (module M00022, partly present):
Step 1: Phosphoenolpyruvate + D-Erythrose 4-phosphate => 2-Dehydro-3-deoxy-D-arabino-heptonate 7-phosphate. Reaction R01826. No gene is listed for this step.
Step 2: 2-Dehydro-3-deoxy-D-arabino-heptonate 7-phosphate => 3-Dehydroquinate. 2-Dehydro-3-deoxy-D-arabino-heptonate 7-phosphate <=> 3-Dehydroquinate + Orthophosphate (R03083, EC 4.2.3.4). Catalysed by 3-dehydroquinate synthase: LPB144_04060.
Step 3: 3-Dehydroquinate <=> 3-Dehydroshikimate. 3-Dehydroquinate <=> 3-Dehydroshikimate + H2O (R03084, EC 4.2.1.10). Catalysed by 3-dehydroquinate dehydratase II: LPB144_02705.
Step 4: 3-Dehydroshikimate <=> Shikimate. Reaction R02413. No gene is listed for this step.
Step 5: Shikimate => Shikimate 3-phosphate. ATP + Shikimate <=> ADP + Shikimate 3-phosphate (R02412, EC 2.7.1.71). Catalysed by shikimate kinase: LPB144_00285.
Step 6: Shikimate 3-phosphate <=> 5-O-(1-Carboxyvinyl)-3-phosphoshikimate. Phosphoenolpyruvate + Shikimate 3-phosphate <=> Orthophosphate + 5-O-(1-Carboxyvinyl)-3-phosphoshikimate (R03460, EC 2.5.1.19). Catalysed by 3-phosphoshikimate 1-carboxyvinyltransferase: LPB144_07495.
Step 7: 5-O-(1-Carboxyvinyl)-3-phosphoshikimate => Chorismate. 5-O-(1-Carboxyvinyl)-3-phosphoshikimate <=> Chorismate + Orthophosphate (R01714, EC 4.2.3.5). Catalysed by chorismate synthase: LPB144_03535.

Phenylalanine biosynthesis, chorismate => phenylpyruvate => phenylalanine (module M00024, partly present):
Step 1: Chorismate <=> Prephenate (R01715, EC 5.4.99.5). Catalysed by chorismate mutase: LPB144_07535.
Step 2: Prephenate => Phenylpyruvate. Prephenate <=> Phenylpyruvate + H2O + CO2 (R01373, EC 4.2.1.51). Catalysed by prephenate dehydratase: LPB144_07550.
Step 3: Phenylpyruvate <=> L-Phenylalanine. L-Phenylalanine + 2-Oxoglutarate <=> Phenylpyruvate + L-Glutamate (R00694, EC 2.6.1.1, 2.6.1.9). Catalysed by aspartate aminotransferase: LPB144_07280, LPB144_13080; histidinol-phosphate aminotransferase: LPB144_03205.

Tyrosine biosynthesis, chorismate => HPP => tyrosine (module M00025, partly present):
Step 1: Chorismate <=> Prephenate. Reaction R01715 (LPB144_07535), as in step 1 of module M00024.
Step 2: Prephenate <=> 3-(4-Hydroxyphenyl)pyruvate. Prephenate + NAD+ <=> 3-(4-Hydroxyphenyl)pyruvate + CO2 + NADH + H+ (R01728, EC 1.3.1.12). Catalysed by prephenate dehydrogenase: LPB144_07540.
Step 3: 3-(4-Hydroxyphenyl)pyruvate <=> L-Tyrosine. L-Tyrosine + 2-Oxoglutarate <=> 3-(4-Hydroxyphenyl)pyruvate + L-Glutamate (R00734, EC 2.6.1.1, 2.6.1.9). Catalysed by aspartate aminotransferase: LPB144_07280, LPB144_13080; histidinol-phosphate aminotransferase: LPB144_03205.

Further reactions:
  L-Arogenate => L-Phenylalanine. L-Arogenate <=> L-Phenylalanine + H2O + CO2 (R00691, EC 4.2.1.51). Catalysed by prephenate dehydratase: LPB144_07550.
  Indoleglycerol phosphate <=> Indole. Indoleglycerol phosphate <=> Indole + D-Glyceraldehyde 3-phosphate (R02340, EC 4.2.1.20). Catalysed by tryptophan synthase alpha chain: LPB144_13195; tryptophan synthase beta chain: LPB144_13200.
  Indole => L-Tryptophan. L-Serine + Indole <=> L-Tryptophan + H2O (R00674, EC 4.2.1.20). Catalysed by tryptophan synthase alpha chain: LPB144_13195; tryptophan synthase beta chain: LPB144_13200.
  L-Phenylalanine => L-Tyrosine. Tetrahydrobiopterin + L-Phenylalanine + Oxygen <=> Dihydrobiopterin + L-Tyrosine + H2O (R01795, EC 1.14.16.1). Catalysed by phenylalanine-4-hydroxylase: LPB144_08010.

Modules complete in this genome:
  Tryptophan biosynthesis, chorismate => tryptophan (M00023)
